A KEGG organism pathway
Organism: Mustela lutreola (European mink) (Eukaryotes > Animals > Mammals > Carnivora)
Genes are placed on KEGG's reference pathway by orthology. The organism may not use every step.

[Interactions and regulation (reference wiring, genes placed by orthology)]
EGF group (EGF, PDGFA, PDGFB, PDGFC, PDGFD) activates EGFR/PDGFRA/PDGFRB.
EGFR/PDGFRA/PDGFRB activates GRB2 and PIK3CD group (PIK3CD, PIK3CB, PIK3CA, PIK3R3, PIK3R2, PIK3R1).
GRB2 activates SOS2/SOS1.
SOS2/SOS1 activates HRAS group (HRAS, KRAS, NRAS, 131810524 [NRAS]).
HRAS group activates RAF1 and RALGDS.
HRAS group indirectly activates PLD2/PLD1 and PLCG1.
RAF1 indirectly activates PLD2/PLD1 and CHKA/CHKB.
RAF1 activates MAP2K1/MAP2K2 by phosphorylation.
MAP2K1/MAP2K2 activates MAPK1/MAPK3 by phosphorylation.
MAPK1/MAPK3 inhibits PCYT1B/PCYT1A by phosphorylation.
MAPK1/MAPK3 induces expression of PLA2G4A group (PLA2G4A, PLA2G4B, PLA2G4E, PLA2G4D, PLA2G4F).
RALGDS activates MAPK8/MAPK10/MAPK9.
RALGDS indirectly activates PLD2/PLD1 and CHKA/CHKB.
MAPK8/MAPK10/MAPK9 inhibits PCYT1B/PCYT1A by phosphorylation.
MAPK8/MAPK10/MAPK9 induces expression of PLA2G4A group.
PIK3CD group activates Phosphatidylinositol-3,4,5-trisphosphate.
PIK3CD group indirectly activates CHKA/CHKB and PLD2/PLD1.
Phosphatidylinositol-3,4,5-trisphosphate activates PDPK1.
PDPK1 activates AKT3/AKT2/AKT1.
AKT3/AKT2/AKT1 inhibits TSC1/TSC2 by phosphorylation.
RHEB activates MTOR.
MTOR activates RPS6KB2/RPS6KB1 by phosphorylation.
MTOR inhibits EIF4EBP1 by phosphorylation.
SP1 indirectly activates SLC5A7 group (SLC5A7, SLC44A5, SLC44A2, SLC44A4, SLC44A3, SLC22A2, SLC22A3, 131833397 [SLC22A1]).
HIF1A indirectly activates CHKA/CHKB.
Phosphatidate activates RAF1, MTOR, PIP5K1A/PIP5K1B/PIP5K1C and RAC1/RAC2/RAC3.
RAC1/RAC2/RAC3 indirectly activates WASF1/WASF2/WASF3.
PIP5K1A/PIP5K1B/PIP5K1C indirectly activates WAS.
JUN/FOS indirectly activates CHKA/CHKB.
SP1 indirectly activates PLD2/PLD1.
SP1 indirectly activates PCYT1B/PCYT1A.
Diacylglycerol activates PRKCA/PRKCB/PRKCG.

[Genes]
PIP5K1A (131808865): phosphatidylinositol 4-phosphate 5-kinase type-1 alpha isoform X1 [K00889; EC 2.7.1.68]
PIP5K1B (131812389): phosphatidylinositol 4-phosphate 5-kinase type-1 beta isoform X1 [K00889; EC 2.7.1.68]
PIP5K1C (131823296): phosphatidylinositol 4-phosphate 5-kinase type-1 gamma isoform X1 [K00889; EC 2.7.1.68]
DGKZ (131811918): diacylglycerol kinase zeta isoform X1 [K00901; EC 2.7.1.107]
DGKH (131814025): diacylglycerol kinase eta isoform X1 [K00901; EC 2.7.1.107]
DGKE (131815957): diacylglycerol kinase epsilon [K00901; EC 2.7.1.107]
DGKK (131821617): diacylglycerol kinase kappa [K00901; EC 2.7.1.107]
DGKG (131824762): diacylglycerol kinase gamma isoform X1 [K00901; EC 2.7.1.107]
DGKQ (131827287): diacylglycerol kinase theta isoform X1 [K00901; EC 2.7.1.107]
DGKD (131827317): diacylglycerol kinase delta isoform X1 [K00901; EC 2.7.1.107]
DGKB (131829451): diacylglycerol kinase beta isoform X1 [K00901; EC 2.7.1.107]
DGKI (131829814): diacylglycerol kinase iota isoform X1 [K00901; EC 2.7.1.107]
DGKA (131838618): diacylglycerol kinase alpha isoform X1 [K00901; EC 2.7.1.107]
PIK3CD (131809015): phosphatidylinositol 4,5-bisphosphate 3-kinase catalytic subunit delta isoform isoform X1 [K00922; EC 2.7.1.153]
PIK3CB (131824589): phosphatidylinositol 4,5-bisphosphate 3-kinase catalytic subunit beta isoform isoform X1 [K00922; EC 2.7.1.153]
PIK3CA (131824847): phosphatidylinositol 4,5-bisphosphate 3-kinase catalytic subunit alpha isoform [K00922; EC 2.7.1.153]
PCYT1B (131821293): choline-phosphate cytidylyltransferase B isoform X1 [K00968; EC 2.7.7.15]
PCYT1A (131824669): choline-phosphate cytidylyltransferase A [K00968; EC 2.7.7.15]
CHPT1 (131839326): cholinephosphotransferase 1 isoform X1 [K00994; EC 2.7.8.2]
PLPP3 (131808871): phospholipid phosphatase 3 [K01080; EC 3.1.3.4, 3.1.3.113, 3.1.3.114, 3.1.3.115]
PLPP2 (131823140): phospholipid phosphatase 2 [K01080; EC 3.1.3.4, 3.1.3.113, 3.1.3.114, 3.1.3.115]
PLPP1 (131832236): phospholipid phosphatase 1 isoform X1 [K01080; EC 3.1.3.4, 3.1.3.113, 3.1.3.114, 3.1.3.115]
PLD2 (131816943): phospholipase D2 isoform X1 [K01115; EC 3.1.4.4]
PLD1 (131824867): phospholipase D1 isoform X1 [K01115; EC 3.1.4.4]
PLCG1 (131807620): 1-phosphatidylinositol 4,5-bisphosphate phosphodiesterase gamma-1 isoform X1 [K01116; EC 3.1.4.11]
PIK3R3 (131810162): phosphatidylinositol 3-kinase regulatory subunit gamma isoform X1 [K02649]
PIK3R2 (131823754): phosphatidylinositol 3-kinase regulatory subunit beta [K02649]
PIK3R1 (131832309): phosphatidylinositol 3-kinase regulatory subunit alpha isoform X1 [K02649]
PRKCA (131815964): protein kinase C alpha type [K02677; EC 2.7.11.13]
HRAS (131818337): GTPase HRas isoform X1 [K02833]
SOS2 (131836536): son of sevenless homolog 2 isoform X1 [K03099]
SOS1 (131840500): son of sevenless homolog 1 isoform X1 [K03099]
EGF (131829316): pro-epidermal growth factor [K04357]
PDGFA (131819467): platelet-derived growth factor subunit A isoform X1 [K04359]
EGFR (131829150): epidermal growth factor receptor isoform X1 [K04361; EC 2.7.10.1]
PDGFRA (131824031): platelet-derived growth factor receptor alpha [K04363; EC 2.7.10.1]
GRB2 (131816784): growth factor receptor-bound protein 2 [K04364]
RAF1 (131824239): RAF proto-oncogene serine/threonine-protein kinase isoform X1 [K04366; EC 2.7.11.1]
MAP2K1 (131835957): dual specificity mitogen-activated protein kinase kinase 1 isoform X1 [K04368; EC 2.7.12.2]
MAP2K2 (131823312): dual specificity mitogen-activated protein kinase kinase 2 [K04369; EC 2.7.12.2]
MAPK1 (131811758): mitogen-activated protein kinase 1 [K04371; EC 2.7.11.24]
MAPK3 (131820131): mitogen-activated protein kinase 3 [K04371; EC 2.7.11.24]
FOS (131836857): protein c-Fos [K04379]
RAC1 (131819826): ras-related C3 botulinum toxin substrate 1 isoform X1 [K04392]
MAPK8 (131828723): mitogen-activated protein kinase 8 isoform X1 [K04440; EC 2.7.11.24]
MAPK10 (131831160): mitogen-activated protein kinase 10 isoform X1 [K04440; EC 2.7.11.24]
MAPK9 (131832665): mitogen-activated protein kinase 9 isoform X1 [K04440; EC 2.7.11.24]
JUN (131809019): transcription factor Jun [K04448]
AKT3 (131815063): RAC-gamma serine/threonine-protein kinase isoform X1 [K04456; EC 2.7.11.1]
AKT2 (131817507): RAC-beta serine/threonine-protein kinase isoform X1 [K04456; EC 2.7.11.1]
AKT1 (131837056): RAC-alpha serine/threonine-protein kinase [K04456; EC 2.7.11.1]
SP1 (131838694): transcription factor Sp1 [K04684]
RPS6KB2 (131816533): ribosomal protein S6 kinase beta-2 isoform X1 [K04688; EC 2.7.11.1]
RPS6KB1 (131816894): ribosomal protein S6 kinase beta-1 isoform X1 [K04688; EC 2.7.11.1]
PDGFRB (131831763): platelet-derived growth factor receptor beta isoform X1 [K05089; EC 2.7.10.1]
PDGFC (131831691): platelet-derived growth factor C isoform X1 [K05450]
PDGFD (131834784): platelet-derived growth factor D isoform X1 [K05450]
WAS (131821720): actin nucleation-promoting factor WAS isoform X1 [K05747]
WASF2 (131810405): LOW QUALITY PROTEIN: actin-binding protein WASF2 [K05748]
WASF1 (131833514): actin-binding protein WASF1 isoform X1 [K05753]
WASF3 (131813700): actin-binding protein WASF3 isoform X1 [K06083]
LYPLA1 (131826831): acyl-protein thioesterase 1 isoform X1 [K06128; EC 3.1.1.5]
PDPK1 (131819765): 3-phosphoinositide-dependent protein kinase 1 isoform X1 [K06276; EC 2.7.11.1]
MTOR (131810411): serine/threonine-protein kinase mTOR [K07203; EC 2.7.11.1]
EIF4EBP1 (131820306): eukaryotic translation initiation factor 4E-binding protein 1 [K07205]
TSC1 (131812183): hamartin isoform X1 [K07206]
TSC2 (131819373): tuberin isoform X1 [K07207]
RHEB (131829961): GTP-binding protein Rheb [K07208]
KRAS (131838926): GTPase KRas isoform X1 [K07827]
NRAS (131810307): GTPase NRas isoform X1 [K07828]
131810524: LOW QUALITY PROTEIN: GTPase NRas-like [K07828]
RAC2 (131839444): ras-related C3 botulinum toxin substrate 2 isoform X1 [K07860]
RAC3 (131816825): ras-related C3 botulinum toxin substrate 3 isoform X1 [K07861]
131833397: MFS transporter, OCT family, solute carrier family 22 (organic cation transporter), member 1 [K08198]
SLC22A2 (131833396): MFS transporter, OCT family, solute carrier family 22 (organic cation transporter), member 2 [K08199]
SLC22A3 (131833395): MFS transporter, OCT family, solute carrier family 22 (organic cation transporter), member 3 [K08200]
HIF1A (131836655): hypoxia-inducible factor 1-alpha [K08268]
RALGDS (131813170): ral guanine nucleotide dissociation stimulator isoform X1 [K08732]
CHKA (131816730): choline kinase alpha isoform X1 [K14156; EC 2.7.1.32, 2.7.1.82]
CHKB (131839670): choline/ethanolamine kinase [K14156; EC 2.7.1.32, 2.7.1.82]
SLC5A7 (131808310): solute carrier family 5 (high affinity choline transporter), member 7 [K14387]
SLC44A3 (131810119): solute carrier family 44 (choline transporter-like protein), member 3 [K15282]
SLC44A5 (131809953): choline transporter-like protein 5 [K15377]
SLC44A2 (131823528): choline transporter-like protein 2 isoform X1 [K15377]
SLC44A4 (131834335): choline transporter-like protein 4 isoform X1 [K15377]
PLA2G4A (131814320): cytosolic phospholipase A2 isoform X1 [K16342; EC 3.1.1.4]
PLA2G4B (131836152): cytosolic phospholipase A2 beta [K16342; EC 3.1.1.4]
PLA2G4E (131836157): cytosolic phospholipase A2 epsilon isoform X1 [K16342; EC 3.1.1.4]
PLA2G4D (131836158): cytosolic phospholipase A2 delta [K16342; EC 3.1.1.4]
PLA2G4F (131836160): cytosolic phospholipase A2 zeta [K16342; EC 3.1.1.4]
PDGFB (131839489): platelet-derived growth factor subunit B isoform X1 [K17386]
GPCPD1 (131808023): glycerophosphocholine phosphodiesterase GPCPD1 isoform X1 [K18695; EC 3.1.4.2]
PRKCB (131819600): protein kinase C beta type isoform X1 [K19662; EC 2.7.11.13]
PRKCG (131818861): protein kinase C gamma type [K19663; EC 2.7.11.13]

The pathway described above: Choline metabolism in cancer - Mustela lutreola (European mink)
KEGG pathway mlk05231
Class: Human Diseases > Cancer: overview
